One subsystem of 16bestgem Saccharina japonica, a genome-scale metabolic model of Saccharina japonica: 4 reactions and 48 genes.

reaction | equation | compartment | EC | gene rule | PMID
ATP:NAD+ 2'-phosphotransferase | NAD+ + ATP => H+ + NADP+ + ADP | cytosol | - | (SJ22334) or (SJ16336) or (SJ17319) or (SJ01032) or (SJ04579) or (SJ04791) or (SJ03368) or (SJ04262) or (SJ16261) | -
NADH dehydrogenase (ubiquinone-8 ) | NADH [cytosol] + a ubiquinone [cytosol] + 5 H+ [cytosol] <=> 4 H+ [extracellular] + NAD+ [cytosol] + a ubiquinol [cytosol] | several | - | (SJ19948) or (SJ05715) or (SJ18864) or (SJ16410) or (SJ18417) or (SJ16850) or (SJ14995) or (SJ02471) or (SJ21895 and SJ21897) or (SJ19412) or (SJ22333) or (SJ22102) or (SJ10422) or (SJ09960) or (SJ15450) or (SJ21232) or (SJ14627) or (SJ21333) or (SJ19123) or (SJ12088) or (SJ21017) or (SJ03600) or (SJ13367) or (SJ15310) or (SJ21897) or (SJ17709) or (SJ21333 and SJ03600 and SJ15450) or (SJ21183) or (SJ22516 and SJ22521 and SJ22515) | -
NADH kinase | NADH + ATP => H+ + NADPH + ADP | cytosol | - | (SJ16336) or (SJ17319) | -
NADPH:NAD+ oxidoreductase (B-specific) | NAD+ + NADPH <=> NADH + NADP+ | cytosol | - | (SJ08849) or (SJ20209 and SJ20208 and SJ20207) or (SJ20209 and SJ20208) or (SJ13593 and SJ20209 and SJ20208 and SJ20207) or (SJ20209) or (SJ13593) or (SJ03718) or (SJ03778) or (SJ10661) or (SJ03777) | -

Subsystem: NAD(P)/NADPH interconversion